Organism: Zoysia japonica ssp. nagirizaki
Source: MapMan bin assignment (PLAZA 5.0)

Acyl-CoA:diacylglycerol acyltransferase activities (4):
Zjn_sc00007.1.g06870.1.am.mkhc Zjn_sc00016.1.g04860.1.sm.mkhc Zjn_sc00069.1.g03190.1.sm.mkhc Zjn_sc00146.1.g00080.1.sm.mkhc

Phospholipid:diacylglycerol acyltransferase activities (2):
Zjn_sc00039.1.g01850.1.am.mkhc Zjn_sc00018.1.g04290.1.sm.mkhc

MapMan bin: Lipid metabolism > glycerolipid biosynthesis > triacylglycerol
Identifier: 5.2.3
Parent bin: Lipid metabolism > glycerolipid biosynthesis
Child terms with annotated genes: Lipid metabolism > glycerolipid biosynthesis > triacylglycerol > acyl-CoA:diacylglycerol acyltransferase activities (4); Lipid metabolism > glycerolipid biosynthesis > triacylglycerol > phospholipid:diacylglycerol acyltransferase activities (2)
